Type IV secretion system in Eubacterium minutum ATCC 700079

Genome GCA_003433295.1 (Clostridia); 1 of 18 orthologous groups present.

- TraF, Type IV secretion/DNA transfer system protease TraF (COG4959): AXF21_04535 (ASS41879.1, 189 aa)
Not found in this genome: VirB1 (COG6031), VirB2 (COG3838), VirB3 (COG3702), VirB4 (COG3451), VirB5 (COG6032), VirB6 (COG3704), VirB7 (COG6033), VirB8 (COG3736), VirB9 (COG3504), VirB10 (COG2948), VirB11 (COG0630), VirD2 (COG3843), VirD4 (COG3505), VirJ (COG3946), TrbD (COG5268), TrbF (COG3701), TrbL (COG3846)
